MapMan bin: Cell wall organisation > lignin > monolignol biosynthesis > hydroxycinnamoyl-CoA:quinate/shikimate O-hydroxycinnamoyltransferase (HCT)
Species: Brachypodium distachyon
Database: MapMan bin assignment (PLAZA 5.0)
Identifier: 21.6.1.1
Parent bin: Cell wall organisation > lignin > monolignol biosynthesis

Genes assigned to this bin (2):
- LOC100821527 (hydroxycinnamoyltransferase 2)
- LOC100823638 (hydroxycinnamoyltransferase 1)
